Protein biosynthesis > translation initiation > Pre-Initiation Complex (PIC) module > eIF2 Met-tRNA binding factor activity > eIF2-GDP recycling complex (eIF2B) > component eIF2B-gamma
Capsicum annuum, MapMan bin assignment (PLAZA 5.0)

Identifier: 17.4.1.2.3.3
Parent bin: Protein biosynthesis > translation initiation > Pre-Initiation Complex (PIC) module > eIF2 Met-tRNA binding factor activity > eIF2-GDP recycling complex (eIF2B)

Genes assigned to this bin (1):
- CAN.G280.6
